Organism: Oryza sativa Japonica Group
Source: MapMan bin assignment (MapMan store resource 541)

Genes assigned to this bin (1):
- LOC4345227

MapMan bin: RNA processing > RNA homeostasis > NMD Nonsense-Mediated Decay > effector protein (SMG7)
Identifier: 16.4.6.6
Parent bin: RNA processing > RNA homeostasis > NMD Nonsense-Mediated Decay
